Transport, Outer Membrane Porin in Aneurinibacillus terranovensis DSM 18919
Subsystem of EMBL GEMs Aneurinibacillus terranovensis DSM 18919, a genome-scale metabolic model of Aneurinibacillus terranovensis DSM 18919. It holds 72 reactions and 1 gene.
The model file names no subsystems; reactions are grouped by the subsystem or pathway that their identifiers have in BiGG, VMH, KEGG or MetaCyc, so a group may be only a fragment of its pathway.

- 2',3'-Cyclic AMP [extracellular space] ⇌ 2',3'-Cyclic AMP [periplasm]. 23cAMP transport via diffusion (extracellular to periplasm), no gene assigned.
- 2',3'-Cyclic CMP [extracellular space] ⇌ 2',3'-Cyclic CMP [periplasm]. 23cCMP transport via diffusion (extracellular to periplasm), no gene assigned.
- 2',3'-Cyclic GMP [extracellular space] ⇌ 2',3'-Cyclic GMP [periplasm]. 23cGMP transport via diffusion (extracellular to periplasm), no gene assigned.
- 2',3'-Cyclic UMP [extracellular space] ⇌ 2',3'-Cyclic UMP [periplasm]. 23cUMP transport via diffusion (extracellular to periplasm), no gene assigned.
- L-alanine-D-glutamate-meso-2,6-diaminoheptanedioate [extracellular space] ⇌ L-alanine-D-glutamate-meso-2,6-diaminoheptanedioate [periplasm]. LalaDgluMdap (tripeptide) transport via diffusion (extracellular to periplasm), no gene assigned.
- Acetate [extracellular space] ⇌ Acetate [periplasm]. Acetate transport via diffusion (extracellular to periplasm), encoded by WP_035100992.1.
- Adenine [extracellular space] ⇌ Adenine [periplasm]. Adenine transport via diffusion (extracellular to periplasm), no gene assigned.
- N-Acetyl-D-glucosamine(anhydrous)N-Acetylmuramic acid [extracellular space] ⇌ N-Acetyl-D-glucosamine(anhydrous)N-Acetylmuramic acid [periplasm]. GlcNAc-anhMurNAc transport via diffusion (extracellular to periplasm), no gene assigned.
- Butyrate (n-C4:0) [extracellular space] ⇌ Butyrate (n-C4:0) [periplasm]. Butyrate transport via diffusion (extracellular to periplasm), encoded by WP_035100992.1.
- Calcium [extracellular space] ⇌ Calcium [periplasm]. Calcium (Ca+2) transport via diffusion (extracellular to periplasm) (EC 3.6.3.8), encoded by WP_035100992.1.
- Cadmium [extracellular space] ⇌ Cadmium [periplasm]. Cadmium (Cd+2) transport via diffusion (extracellular to periplasm), encoded by WP_035100992.1.
- Cys-Gly [extracellular space] ⇌ Cys-Gly [periplasm]. L-Cysteinylglycine transport via diffusion (extracellular to periplasm), no gene assigned.
- Chloride [extracellular space] ⇌ Chloride [periplasm]. Chloride (Cl-1) transport via diffusion (extracellular to periplasm), encoded by WP_035100992.1.
- CO2 [extracellular space] ⇌ CO2 [periplasm]. CO2 transport via diffusion (extracellular to periplasm), encoded by WP_035100992.1.
- Co2+ [extracellular space] ⇌ Co2+ [periplasm]. Cobalt (Co+2) transport via diffusion (extracellular to periplasm), encoded by WP_035100992.1.
- Cu2+ [extracellular space] ⇌ Cu2+ [periplasm]. Copper (Cu+2) transport via diffusion (extracellular to periplasm), encoded by WP_035100992.1.
- Cu+ [extracellular space] ⇌ Cu+ [periplasm]. Copper (Cu+1) transport via diffusion (extracellular to periplasm), encoded by WP_035100992.1.
- Cytidine [extracellular space] ⇌ Cytidine [periplasm]. Cytidine transport via diffusion (extracellular to periplasm), no gene assigned.
- Decanoate (n-C10:0) [extracellular space] ⇌ Decanoate (n-C10:0) [periplasm]. Decanoate transport via diffusion (extracellular to periplasm), no gene assigned.
- D-Lactate [extracellular space] ⇌ D-Lactate [periplasm]. D-lactate transport via diffusion (extracellular to periplasm), no gene assigned.
- Ethanol [extracellular space] ⇌ Ethanol [periplasm]. Ethanol transport via diffusion (extracellular to periplasm), encoded by WP_035100992.1.
- Fe2+ [extracellular space] ⇌ Fe2+ [periplasm]. Iron (II) transport via diffusion (extracellular to periplasm), encoded by WP_035100992.1.
- Fe3+ [extracellular space] ⇌ Fe3+ [periplasm]. Iron (III) transport via diffusion (extracellular to periplasm), encoded by WP_035100992.1.
- Formate [extracellular space] ⇌ Formate [periplasm]. Formate transport via diffusion (extracellular to periplasm), encoded by WP_035100992.1.
- D-Fructose [extracellular space] ⇌ D-Fructose [periplasm]. D-fructose transport via diffusion (extracellular to periplasm), no gene assigned.
- Sn-Glycero-3-phosphoethanolamine [extracellular space] ⇌ Sn-Glycero-3-phosphoethanolamine [periplasm]. Glycero-3-phosphoethanolamine transport via diffusion (extracellular to periplasm), no gene assigned.
- D-Galacturonate [extracellular space] ⇌ D-Galacturonate [periplasm]. D-galacturonate transport via diffusion (extracellular to periplasm), encoded by WP_035100992.1.
- D-Glucose [extracellular space] ⇌ D-Glucose [periplasm]. Glucose transport via diffusion (extracellular to periplasm), no gene assigned.
- D-Glucuronate [extracellular space] ⇌ D-Glucuronate [periplasm]. D-glucuronat transport via diffusion (extracellular to periplasm), encoded by WP_035100992.1.
- Glycerol 3-phosphate [extracellular space] ⇌ Glycerol 3-phosphate [periplasm]. Glycerol-3-phosphate transport via diffusion (extracellular to periplasm), no gene assigned.
- Glycerol [extracellular space] ⇌ Glycerol [periplasm]. Glycerol transport via diffusion (extracellular to periplasm), encoded by WP_035100992.1.
- Guanosine [extracellular space] ⇌ Guanosine [periplasm]. Guanosine transport via diffusion (extracellular to periplasm), no gene assigned.
- H2O [extracellular space] ⇌ H2O [periplasm]. H2O transport via diffusion (extracellular to periplasm), encoded by WP_035100992.1 (can also be spontaneous).
- H2 [extracellular space] ⇌ H2 [periplasm]. Hydrogen transport via diffusion (extracellular to periplasm), encoded by WP_035100992.1.
- 3-hydroxycinnamic acid [extracellular space] ⇌ 3-hydroxycinnamic acid [periplasm]. 3-hydroxycinnamic acid transport via diffusion (extracellular to periplasm), no gene assigned.
- L-Histidine [extracellular space] ⇌ L-Histidine [periplasm]. L-histidine transport via diffusion (extracellular to periplasm), no gene assigned.
- 3-(3-hydroxy-phenyl)propionate [extracellular space] ⇌ 3-(3-hydroxy-phenyl)propionate [periplasm]. 3-(3-hydroxyphenyl)propionate transport via diffusion (extracellular to periplasm), no gene assigned.
- H+ [extracellular space] ⇌ H+ [periplasm]. Proton transport via diffusion (extracellular to periplasm), encoded by WP_035100992.1.
- Hexanoate (n-C6:0) [extracellular space] ⇌ Hexanoate (n-C6:0) [periplasm]. Hexanoate transport via diffusion (extracellular to periplasm), no gene assigned.
- Hypoxanthine [extracellular space] ⇌ Hypoxanthine [periplasm]. Hypoxanthine transport via diffusion (extracellular to periplasm), encoded by WP_035100992.1.
- L-Isoleucine [extracellular space] ⇌ L-Isoleucine [periplasm]. L-isoleucine transport via diffusion (extracellular to periplasm), encoded by WP_035100992.1.
- Indole [extracellular space] ⇌ Indole [periplasm]. Indole transport via diffusion (extracellular to periplasm), no gene assigned.
- Myo-Inositol [extracellular space] ⇌ Myo-Inositol [periplasm]. Inositol transport via diffusion (extracellular to periplasm), no gene assigned.
- L-Leucine [extracellular space] ⇌ L-Leucine [periplasm]. L-leucine transport via diffusion (extracellular to periplasm), encoded by WP_035100992.1.
- L-Lactate [extracellular space] ⇌ L-Lactate [periplasm]. L-lactate transport via diffusion (extracellular to periplasm), no gene assigned.
- L-Lysine [extracellular space] ⇌ L-Lysine [periplasm]. L-lysine transport via diffusion (extracellular to periplasm), encoded by WP_035100992.1.
- Methanol [extracellular space] ⇌ Methanol [periplasm]. Methanol transport via diffusion (extracellular to periplasm), encoded by WP_035100992.1.
- Magnesium [extracellular space] ⇌ Magnesium [periplasm]. Magnesium (Mg+2) transport via diffusion (extracellular to periplasm), encoded by WP_035100992.1.
- Mn2+ [extracellular space] ⇌ Mn2+ [periplasm]. Manganese (Mn+2) transport via diffusion (extracellular to periplasm), encoded by WP_035100992.1.
- Molybdate [extracellular space] ⇌ Molybdate [periplasm]. Molybdate transport via diffusion (extracellular to periplasm), encoded by WP_035100992.1.
- Nitrous oxide [extracellular space] ⇌ Nitrous oxide [periplasm]. Nitrious oxide transport via diffusion (extracellular to periplasm), no gene assigned.
- Sodium [extracellular space] ⇌ Sodium [periplasm]. Sodium transport via diffusion (extracellular to periplasm), encoded by WP_035100992.1.
- Ammonium [extracellular space] ⇌ Ammonium [periplasm]. Ammonia transport via diffusion (extracellular to periplasm), encoded by WP_035100992.1 (can also be spontaneous).
- Nickel [extracellular space] ⇌ Nickel [periplasm]. Nickel transport via diffusion (extracellular to periplasm), encoded by WP_035100992.1.
- Nitrite [extracellular space] ⇌ Nitrite [periplasm]. Nitrite transport via diffusion (extracellular to periplasm), encoded by WP_035100992.1.
- Nitrate [extracellular space] ⇌ Nitrate [periplasm]. Nitrate transport via diffusion (extracellular to periplasm), encoded by WP_035100992.1.
- Octanoate (n-C8:0) [extracellular space] ⇌ Octanoate (n-C8:0) [periplasm]. Octanoate transport via diffusion (extracellular to periplasm), no gene assigned.
- Ornithine [extracellular space] ⇌ Ornithine [periplasm]. Ornithine transport via diffusion (extracellular to periplasm), no gene assigned.
- L-Phenylalanine [extracellular space] ⇌ L-Phenylalanine [periplasm]. L-phenylalanine transport via diffusion (extracellular to periplasm), no gene assigned.
- Phosphate [extracellular space] ⇌ Phosphate [periplasm]. Phosphate transport via diffusion (extracellular to periplasm), encoded by WP_035100992.1.
- Propionate (n-C3:0) [extracellular space] ⇌ Propionate (n-C3:0) [periplasm]. Propionate transport via diffusion, encoded by WP_035100992.1.
- L-Prolinylglycine [extracellular space] ⇌ L-Prolinylglycine [periplasm]. L-Prolinylglycine transport via diffusion (extracellular to periplasm), no gene assigned.
- Pyruvate [extracellular space] ⇌ Pyruvate [periplasm]. Pyruvate transport via diffusion (extracellular to periplasm), encoded by WP_035100992.1.
- D-Ribose [extracellular space] ⇌ D-Ribose [periplasm]. Ribose transport via diffusion (extracellular to periplasm), no gene assigned.
- Sulfite [extracellular space] ⇌ Sulfite [periplasm]. Sulfite transport via diffusion (extracellular to periplasm), encoded by WP_035100992.1.
- Sulfate [extracellular space] ⇌ Sulfate [periplasm]. Sulfate transport via diffusion (extracellular to periplasm), encoded by WP_035100992.1.
- Spermidine [extracellular space] ⇌ Spermidine [periplasm]. Spermidine transport via diffusion (extracellular to periplasm), no gene assigned.
- Taurine [extracellular space] ⇌ Taurine [periplasm]. Taurine transport via diffusion (extracellular to periplasm), encoded by WP_035100992.1.
- L-Threonine [extracellular space] ⇌ L-Threonine [periplasm]. L-threonine transport via diffusion (extracellular to periplasm), no gene assigned.
- Thiosulfate [extracellular space] ⇌ Thiosulfate [periplasm]. Thiosulfate transport via diffusion (extracellular to periplasm), encoded by WP_035100992.1.
- L-Valine [extracellular space] ⇌ L-Valine [periplasm]. L-valine transport via diffusion (extracellular to periplasm), encoded by WP_035100992.1.
- Zinc [extracellular space] ⇌ Zinc [periplasm]. Zinc (Zn+2) transport via diffusion (extracellular to periplasm), encoded by WP_035100992.1.